Selenocysteinyl-tRNA(Sec) biosynthesis in Mycobacterium botniense

Class: Aminoacyl-tRNA biosynthesis. Proteins placed by automatic annotation (unreviewed entries).

Sub-pathway: L-seryl-tRNA(Sec) from L-serine and tRNA(Sec)
Step 1 of 1: serine--tRNA ligase (EC 6.1.1.11). Genes: serS (MBOT_10500, A0A7I9XUR8)
  tRNA(Ser) + L-serine + ATP = L-seryl-tRNA(Ser) + AMP + diphosphate + H(+) [RHEA:12292]
  tRNA(Sec) + L-serine + ATP = L-seryl-tRNA(Sec) + AMP + diphosphate + H(+) [RHEA:42580]
